Prephenate biosynthesis in Halalkalibacterium halodurans C-125

Class: Metabolic intermediate biosynthesis. Proteins placed by automatic annotation (unreviewed entries).

Sub-pathway: prephenate from chorismate
Step 1 of 1: chorismate mutase (EC 5.4.99.5). Genes: aroH (Q9KCB5)
  chorismate = prephenate [RHEA:13897]
